Spermidine biosynthesis in Actinophytocola oryzae

Class: Amine and polyamine biosynthesis. Proteins placed by automatic annotation (unreviewed entries).

Sub-pathway: spermidine from putrescine
Step 1 of 1: spermidine synthase (EC 2.5.1.16). Genes: speE (CLV71_104556, A0A4R7VXZ0)
  S-adenosyl 3-(methylsulfanyl)propylamine + putrescine = S-methyl-5'-thioadenosine + spermidine + H(+) [RHEA:12721]
